Siroheme biosynthesis in Nocardioides agri

Class: Porphyrin-containing compound metabolism. Proteins placed by automatic annotation (unreviewed entries).

Sub-pathway: sirohydrochlorin from precorrin-2
Step 1 of 1: precorrin-2 dehydrogenase (EC 1.3.1.76). Genes: cobA (GON03_22485, A0A6L6XZ74)
  precorrin-2 + NAD(+) = sirohydrochlorin + NADH + 2 H(+) [RHEA:15613]
